Galactose metabolism in Candidatus Nanosynbacter featherlites

Class: Carbohydrate metabolism. Proteins placed by automatic annotation (unreviewed entries).

Member: UDP-glucose 4-epimerase (EC 5.1.3.2). Genes: galE (FBF37_03905, A0A4P9A410)
  UDP-alpha-D-glucose = UDP-alpha-D-galactose [RHEA:22168]
